Glutathione metabolism in Pontimicrobium aquaticum

Class: Sulfur metabolism. Proteins placed by automatic annotation (unreviewed entries).

Member: gamma-glutamyltransferase (EC 2.3.2.2); glutathione gamma-glutamate hydrolase (EC 3.4.19.13). Genes: ggt (E5167_07045, A0A4U0F1C2)
  an N-terminal (5-L-glutamyl)-[peptide] + an alpha-amino acid = 5-L-glutamyl amino acid + an N-terminal L-alpha-aminoacyl-[peptide] [RHEA:23904]
  an S-substituted glutathione + H2O = an S-substituted L-cysteinylglycine + L-glutamate [RHEA:59468]
  glutathione + H2O = L-cysteinylglycine + L-glutamate [RHEA:28807]
Member: glutathione gamma-glutamate hydrolase (EC 3.4.19.13); gamma-glutamyltransferase (EC 2.3.2.2). Genes: ggt (E5167_04205, A0A4U0EYP4)
  an S-substituted glutathione + H2O = an S-substituted L-cysteinylglycine + L-glutamate [RHEA:59468]
  glutathione + H2O = L-cysteinylglycine + L-glutamate [RHEA:28807]
  an N-terminal (5-L-glutamyl)-[peptide] + an alpha-amino acid = 5-L-glutamyl amino acid + an N-terminal L-alpha-aminoacyl-[peptide] [RHEA:23904]
